Glycine biosynthesis in Thiomicrorhabdus sediminis

Class: Amino-acid biosynthesis. Proteins placed by automatic annotation (unreviewed entries).

Sub-pathway: glycine from L-serine
Step 1 of 1: glycine hydroxymethyltransferase (EC 2.1.2.1). Genes: glyA (FE785_07085, A0A4P9K5Z9)
  (6R)-5,10-methylene-5,6,7,8-tetrahydrofolate + glycine + H2O = (6S)-5,6,7,8-tetrahydrofolate + L-serine [RHEA:15481]
